# O-Antigen nucleotide sugar biosynthesis - Nitrosococcus watsonii
KEGG pathway nwa00541
Organism: Nitrosococcus watsonii (Prokaryotes > Bacteria > other Gammaproteobacteria > Nitrosococcus)
Projected from a reference pathway through KEGG orthologs, so not all of it need apply to this organism.
Class: Metabolism > Glycan biosynthesis and metabolism

## ADP-LDmanHep biosynthesis, sedoheptulose-7P => ADP-LDmanHep (module M00064, complete in this genome)
(1) Sedoheptulose 7-phosphate <=> D-glycero-beta-D-manno-Heptose 7-phosphate (R05645, EC 5.3.1.28). Catalysed by D-sedoheptulose 7-phosphate isomerase: Nwat_2749.
(2) D-glycero-beta-D-manno-Heptose 7-phosphate => D-glycero-beta-D-manno-Heptose 1,7-bisphosphate. ATP + D-glycero-beta-D-manno-Heptose 7-phosphate <=> ADP + D-glycero-beta-D-manno-Heptose 1,7-bisphosphate (R05646, EC 2.7.1.167). Catalysed by D-beta-D-heptose 7-phosphate kinase / D-beta-D-heptose 1-phosphate adenosyltransferase: Nwat_0505.
(3) D-glycero-beta-D-manno-Heptose 1,7-bisphosphate => D-glycero-beta-D-manno-Heptose 1-phosphate. D-glycero-beta-D-manno-Heptose 1,7-bisphosphate + H2O <=> D-glycero-beta-D-manno-Heptose 1-phosphate + Orthophosphate (R05647, EC 3.1.3.82). Catalysed by D-glycero-D-manno-heptose 1,7-bisphosphate phosphatase: Nwat_2729.
(4) D-glycero-beta-D-manno-Heptose 1-phosphate => ADP-D-glycero-beta-D-manno-heptose. ATP + D-glycero-beta-D-manno-Heptose 1-phosphate <=> Diphosphate + ADP-D-glycero-beta-D-manno-heptose (R05644, EC 2.7.7.70). Catalysed by D-beta-D-heptose 7-phosphate kinase / D-beta-D-heptose 1-phosphate adenosyltransferase: Nwat_0505.
(5) ADP-D-glycero-beta-D-manno-heptose <=> ADP-L-glycero-beta-D-manno-heptose (R05176, EC 5.1.3.20). Catalysed by ADP-L-glycero-D-manno-heptose 6-epimerase: Nwat_0504.

## CMP-KDO biosynthesis, ribulose-5P => CMP-KDO (module M00063, complete in this genome)
(1) D-Ribulose 5-phosphate <=> D-Arabinose 5-phosphate. D-Arabinose 5-phosphate <=> D-Ribulose 5-phosphate (R01530, EC 5.3.1.13). Catalysed by arabinose-5-phosphate isomerase: Nwat_0300.
(2) D-Arabinose 5-phosphate => 3-Deoxy-D-manno-octulosonate 8-phosphate. 3-Deoxy-D-manno-octulosonate 8-phosphate + Orthophosphate <=> Phosphoenolpyruvate + D-Arabinose 5-phosphate + H2O (R03254, EC 2.5.1.55). Catalysed by 2-dehydro-3-deoxyphosphooctonate aldolase (KDO 8-P synthase): Nwat_2256.
(3) 3-Deoxy-D-manno-octulosonate 8-phosphate => 3-Deoxy-D-manno-octulosonate. 3-Deoxy-D-manno-octulosonate 8-phosphate + H2O <=> 3-Deoxy-D-manno-octulosonate + Orthophosphate (R03350, EC 3.1.3.45). Catalysed by 3-deoxy-D-manno-octulosonate 8-phosphate phosphatase (KDO 8-P phosphatase): Nwat_0299.
(4) 3-Deoxy-D-manno-octulosonate => CMP-3-deoxy-D-manno-octulosonate. CTP + 3-Deoxy-D-manno-octulosonate <=> Diphosphate + CMP-3-deoxy-D-manno-octulosonate (R03351, EC 2.7.7.38). Catalysed by 3-deoxy-manno-octulosonate cytidylyltransferase (CMP-KDO synthetase): Nwat_0248.

## dTDP-L-Rha biosynthesis, Glc-1P => dTDP-L-Rha (module M00793, complete in this genome)
(1) D-Glucose 1-phosphate => dTDP-glucose. dTTP + D-Glucose 1-phosphate <=> Diphosphate + dTDP-glucose (R02328, EC 2.7.7.24). Catalysed by glucose-1-phosphate thymidylyltransferase: Nwat_2335.
(2) dTDP-glucose => dTDP-4-oxo-6-deoxy-D-glucose. dTDP-glucose <=> dTDP-4-oxo-6-deoxy-D-glucose + H2O (R06513, EC 4.2.1.46). Catalysed by dTDP-glucose 4,6-dehydratase: Nwat_2336.
(3) dTDP-4-oxo-6-deoxy-D-glucose <=> dTDP-4-dehydro-beta-L-rhamnose (R06514, EC 5.1.3.13). Catalysed by dTDP-4-dehydrorhamnose 3,5-epimerase: Nwat_2334.
(4) dTDP-4-dehydro-beta-L-rhamnose => dTDP-L-rhamnose. dTDP-L-rhamnose + NADP+ <=> dTDP-4-dehydro-beta-L-rhamnose + NADPH + H+ (R02777, EC 1.1.1.133). Catalysed by dTDP-4-dehydrorhamnose reductase: Nwat_2333.

## GDP-L-Fuc biosynthesis, GDP-Man => GDP-L-Fuc (module M01016, complete in this genome)
(1) GDP-mannose => GDP-4-dehydro-6-deoxy-D-mannose. GDP-mannose <=> GDP-4-dehydro-6-deoxy-D-mannose + H2O (R00888, EC 4.2.1.47). Catalysed by GDPmannose 4,6-dehydratase: Nwat_1618.
(2) GDP-4-dehydro-6-deoxy-D-mannose => GDP-L-fucose. GDP-L-fucose + NADP+ <=> GDP-4-dehydro-6-deoxy-D-mannose + NADPH + H+ (R05692, EC 1.1.1.271). Catalysed by GDP-L-fucose synthase: Nwat_1122.

## GDP-DDmanHep biosynthesis, sedoheptulose-7P => GDP-DDmanHep (module M01028, partly present)
(1) Sedoheptulose 7-phosphate <=> D-glycero-alpha-D-manno-Heptose 7-phosphate (R09769, EC 5.3.1.28). Catalysed by D-sedoheptulose 7-phosphate isomerase: Nwat_2749.
(2) D-glycero-alpha-D-manno-Heptose 7-phosphate => D-glycero-alpha-D-manno-Heptose 1,7-bisphosphate. Reaction R09770. No gene is listed for this step.
(3) D-glycero-alpha-D-manno-Heptose 1,7-bisphosphate => D-glycero-alpha-D-manno-Heptose 1-phosphate. D-glycero-alpha-D-manno-Heptose 1,7-bisphosphate + H2O <=> D-glycero-alpha-D-manno-Heptose 1-phosphate + Orthophosphate (R09771, EC 3.1.3.83). Catalysed by D-glycero-D-manno-heptose 1,7-bisphosphate phosphatase: Nwat_2729.
(4) D-glycero-alpha-D-manno-Heptose 1-phosphate => GDP-D-glycero-alpha-D-manno-heptose. Reaction R09772. No gene is listed for this step.

## UDP-GalNAcA biosynthesis, UDP-GlcNAc => UDP-GalNAcA (module M01036, partly present)
(1) UDP-N-acetyl-alpha-D-glucosamine => UDP-N-acetyl-2-amino-2-deoxy-D-glucuronate. UDP-N-acetyl-alpha-D-glucosamine + 2 NAD+ + H2O <=> UDP-N-acetyl-2-amino-2-deoxy-D-glucuronate + 2 NADH + 2 H+ (R00421, EC 1.1.1.136). Catalysed by UDP-N-acetyl-D-glucosamine/UDP-N-acetyl-D-galactosamine dehydrogenase: Nwat_0480.
(2) UDP-N-acetyl-2-amino-2-deoxy-D-glucuronate <=> UDP-N-acetyl-D-galactosaminuronic acid. Reaction R08706. No gene is listed for this step.
(3) From the substrate of step 1: UDP-N-acetyl-alpha-D-glucosamine => UDP-N-acetyl-D-galactosamine. Reaction R00418. No gene is listed for this step.
(4) UDP-N-acetyl-D-galactosamine => UDP-N-acetyl-D-galactosaminuronic acid. UDP-N-acetyl-D-galactosamine + 2 NAD+ + H2O <=> UDP-N-acetyl-D-galactosaminuronic acid + 2 NADH + 2 H+ (R06894, EC 1.1.1.-). Catalysed by UDP-N-acetyl-D-glucosamine/UDP-N-acetyl-D-galactosamine dehydrogenase: Nwat_0480.

## Further reactions
UDP-glucose => UDP-glucuronate. UDP-glucose + H2O + 2 NAD+ <=> UDP-glucuronate + 2 NADH + 2 H+ (R00286, EC 1.1.1.22). Catalysed by UDPglucose 6-dehydrogenase: Nwat_1086.
UDP-N-acetyl-alpha-D-glucosamine <=> UDP-N-acetyl-D-mannosamine (R00420, EC 5.1.3.14). Catalysed by UDP-N-acetylglucosamine 2-epimerase (non-hydrolysing): Nwat_1773, Nwat_2833.
D-Mannose 1-phosphate <=> GDP-mannose. GTP + D-Mannose 1-phosphate <=> Diphosphate + GDP-mannose (R00885, EC 2.7.7.13). Catalysed by mannose-1-phosphate guanylyltransferase / mannose-6-phosphate isomerase: Nwat_0651.
D-Glucose 1-phosphate <=> UDP-glucose. UTP + D-Glucose 1-phosphate <=> Diphosphate + UDP-glucose (R00289, EC 2.7.7.9). Catalysed by UTP--glucose-1-phosphate uridylyltransferase: Nwat_2112.
N-Acetyl-alpha-D-glucosamine 1-phosphate => UDP-N-acetyl-alpha-D-glucosamine. UTP + N-Acetyl-alpha-D-glucosamine 1-phosphate <=> Diphosphate + UDP-N-acetyl-alpha-D-glucosamine (R00416, EC 2.7.7.23). Catalysed by bifunctional UDP-N-acetylglucosamine pyrophosphorylase / glucosamine-1-phosphate N-acetyltransferase: Nwat_3127.

## Modules complete in this genome
CMP-KDO biosynthesis, ribulose-5P => CMP-KDO (M00063)
ADP-LDmanHep biosynthesis, sedoheptulose-7P => ADP-LDmanHep (M00064)
dTDP-L-Rha biosynthesis, Glc-1P => dTDP-L-Rha (M00793)
GDP-L-Fuc biosynthesis, GDP-Man => GDP-L-Fuc (M01016)
